L-proline biosynthesis in Lonchura striata

Class: Amino-acid biosynthesis. Proteins placed by automatic annotation (unreviewed entries).

Sub-pathway: L-glutamate 5-semialdehyde from L-glutamate
Step 2 of 2: glutamate-5-semialdehyde dehydrogenase (EC 1.2.1.41); glutamate 5-kinase (EC 2.7.2.11). Genes: ALDH18A1 (RLOC_00006843, A0A218UDR8)
  L-glutamate 5-semialdehyde + phosphate + NADP(+) = L-glutamyl 5-phosphate + NADPH + H(+) [RHEA:19541]
  L-glutamate + ATP = L-glutamyl 5-phosphate + ADP [RHEA:14877]

Sub-pathway: L-glutamate 5-semialdehyde from L-ornithine
Step 1 of 1: ornithine aminotransferase (EC 2.6.1.13). Genes: OAT (RLOC_00012263, A0A218UU39)
  a 2-oxocarboxylate + L-ornithine = L-glutamate 5-semialdehyde + an L-alpha-amino acid [RHEA:13877]
  L-ornithine + 2-oxoglutarate = L-glutamate 5-semialdehyde + L-glutamate [RHEA:25160]

Sub-pathway: L-proline from L-glutamate 5-semialdehyde
Step 1 of 1: pyrroline-5-carboxylate reductase (EC 1.5.1.2). Genes: PYCRL (RLOC_00011269, A0A218UAD1), PYCR2 (RLOC_00001628, A0A218UL07)
  L-proline + NAD(+) = (S)-1-pyrroline-5-carboxylate + NADH + 2 H(+) [RHEA:14105]
  L-proline + NADP(+) = (S)-1-pyrroline-5-carboxylate + NADPH + 2 H(+) [RHEA:14109]
